Pathway: Phagosome - Ochotona curzoniae (black-lipped pika)
KEGG pathway ocz04145
Organism: Ochotona curzoniae (black-lipped pika) (Eukaryotes > Animals > Mammals > Lagomorpha)
Genes are placed on KEGG's reference pathway by orthology. The organism may not use every step.
Class: Cellular Processes > Transport and catabolism

Phagocytosis is the process of taking in relatively large particles by a cell, and is a central mechanism in the tissue remodeling, inflammation, and defense against infectious agents. A phagosome is formed when the specific receptors on the phagocyte surface recognize ligands on the particle surface. After formation, nascent phagosomes progressively acquire digestive characteristics. This maturation of phagosomes involves regulated interaction with the other membrane organelles, including recycling endosomes, late endosomes and lysosomes. The fusion of phagosomes and lysosomes releases toxic products that kill most bacteria and degrade them into fragments. However, some bacteria have strategies to escape the bactericidal mechanisms associated with phagocytosis and survive within host phagocytes.

[Interactions and regulation (reference wiring, genes placed by orthology)]
* The complex of EEA1 + RAB5A group (RAB5A, RAB5B, RAB5C, 121166569 [RAB5C]) binds PIK3C3.
* The complex of DYNC1H1 group (DYNC1H1, DYNC2H1, DYNC1I1, DYNC1I2, DYNC1LI1, DYNC1LI2, 121167685 [DYNC1LI]) + RAB7A/RAB7B + RILP binds the complex of TUBAL3 group (TUBAL3, TUBA8, TUBA4A, 121155336 [TUBA], 121155358 [TUBA], 121155366 [TUBA], 121155396 [TUBA], 121164435 [TUBA], 121164436 [TUBA], 121169289 [TUBA], 121171934 [TUBA], 121171971 [TUBA]) + TUBB1 group (TUBB1, TUBB4A, TUBB6, TUBB, TUBB4B, 121157768 [TUBB], 121159049 [TUBB], 121159050 [TUBB], 121167790 [TUBB], 121167791 [TUBB]).
* TUBAL3 group binds TUBB1 group.

[Genes]
* PIK3C3 (121159655): (RefSeq) phosphatidylinositol 3-kinase catalytic subunit type 3 isoform X1 [K00914; EC 2.7.1.137]
* PIKFYVE (121159437): (RefSeq) 1-phosphatidylinositol 3-phosphate 5-kinase isoform X1 [K00921; EC 2.7.1.150]
* PIK3CD (121161475): phosphatidylinositol 4,5-bisphosphate 3-kinase catalytic subunit delta isoform isoform X1 [K00922; EC 2.7.1.153]
* PIK3CA (121171187): phosphatidylinositol 4,5-bisphosphate 3-kinase catalytic subunit alpha isoform isoform X1 [K00922; EC 2.7.1.153]
* PIK3CB (121172364): phosphatidylinositol 4,5-bisphosphate 3-kinase catalytic subunit beta isoform [K00922; EC 2.7.1.153]
* 121151170: intestinal-type alkaline phosphatase-like [K01077; EC 3.1.3.1]
* 121151204: intestinal-type alkaline phosphatase-like [K01077; EC 3.1.3.1]
* ALPL (121161570): (RefSeq) alkaline phosphatase, tissue-nonspecific isozyme isoform X1 [K01077; EC 3.1.3.1]
* ELANE (121162974): (RefSeq) neutrophil elastase [K01327; EC 3.4.21.37]
* 121167008: neutrophil elastase-like [K01327; EC 3.4.21.37]
* CTSB (121146842): (RefSeq) cathepsin B isoform X1 [K01363; EC 3.4.22.1]
* 121161995: procathepsin L-like [K01365; EC 3.4.22.15]
* CTSS (121168397): cathepsin S [K01368; EC 3.4.22.27]
* 121166470: cathepsin K [K01371; EC 3.4.22.38]
* CTSK (121168798): cathepsin K [K01371; EC 3.4.22.38]
* CTSD (121150080): (RefSeq) cathepsin D [K01379; EC 3.4.23.5]
* MMP8 (121154072): matrix metalloproteinase-8 (neutrophil collagenase) [K01402; EC 3.4.24.34]
* DNM1 (121144695): (RefSeq) dynamin-1 isoform X1 [K01528; EC 3.6.5.5]
* DNM3 (121159281): (RefSeq) dynamin-3 isoform X1 [K01528; EC 3.6.5.5]
* ATP6V1H (121151277): V-type H+-transporting ATPase subunit H [K02144]
* ATP6V1A (121156676): V-type H+-transporting ATPase subunit A [K02145; EC 7.1.2.2]
* 121158001: V-type H+-transporting ATPase subunit d [K02146]
* ATP6V0D2 (121166224): V-type H+-transporting ATPase subunit d [K02146]
* 121167691: V-type H+-transporting ATPase subunit d [K02146]
* ATP6V1B2 (121150412): (RefSeq) V-type proton ATPase subunit B, brain isoform [K02147]
* ATP6V1B1 (121165318): (RefSeq) V-type proton ATPase subunit B, kidney isoform [K02147]
* ATP6V1C1 (121151332): V-type H+-transporting ATPase subunit C [K02148]
* ATP6V1C2 (121164684): V-type H+-transporting ATPase subunit C [K02148]
* 121167593: V-type H+-transporting ATPase subunit C [K02148]
* ATP6V1D (121153027): V-type H+-transporting ATPase subunit D [K02149]
* ATP6V1E1 (121152478): V-type H+-transporting ATPase subunit E [K02150]
* ATP6V1E2 (121165310): V-type H+-transporting ATPase subunit E [K02150]
* ATP6V1F (121170898): V-type H+-transporting ATPase subunit F [K02151]
* ATP6V1G3 (121159810): V-type H+-transporting ATPase subunit G [K02152]
* ATP6V1G2 (121161952): V-type H+-transporting ATPase subunit G [K02152]
* 121166807: V-type H+-transporting ATPase subunit G [K02152]
* ATP6V1G1 (121172450): V-type H+-transporting ATPase subunit G [K02152]
* ATP6V0E1 (121151085): V-type H+-transporting ATPase subunit e [K02153]
* ATP6V0E2 (121170930): V-type H+-transporting ATPase subunit e [K02153]
* TCIRG1 (121150315): (RefSeq) V-type proton ATPase 116 kDa subunit a3 isoform X1 [K02154]
* ATP6V0A2 (121160928): (RefSeq) V-type proton ATPase 116 kDa subunit a2 [K02154]
* 121166577: V-type proton ATPase 116 kDa subunit a1 isoform X1 [K02154]
* 121170445: V-type proton ATPase 116 kDa subunit a1 isoform X1 [K02154]
* ATP6V0A4 (121170750): (RefSeq) V-type proton ATPase 116 kDa subunit a isoform X1 [K02154]
* 121154758: phosphatidylinositol 3-kinase regulatory subunit gamma isoform X1 [K02649]
* PIK3R1 (121155633): phosphatidylinositol 3-kinase regulatory subunit alpha isoform X1 [K02649]
* PIK3R2 (121163290): phosphatidylinositol 3-kinase regulatory subunit beta [K02649]
* ATP6V0B (121152322): V-type H+-transporting ATPase 21kDa proteolipid subunit [K03661]
* 121148223: V-type H+-transporting ATPase S1 subunit [K03662]
* ATP6AP1 (121152516): V-type H+-transporting ATPase S1 subunit [K03662]
* C3 (121163258): (RefSeq) complement C3 [K03990]
* MBL2 (121153474): (RefSeq) mannose-binding protein C isoform X1 [K03991]
* 121164325: mannose-binding protein A-like [K03991]
* CR1 (121160108): (RefSeq) LOW QUALITY PROTEIN: complement receptor type 1 [K04011]
* CD14 (121151191): (RefSeq) monocyte differentiation antigen CD14 [K04391]
* RAC1 (121162778): (RefSeq) ras-related C3 botulinum toxin substrate 1 isoform X1 [K04392]
* DCTN1 (121165162): (RefSeq) dynactin subunit 1 isoform X1 [K04648]
* THBS2 (121146291): (RefSeq) thrombospondin-2 [K04659]
* THBS4 (121160237): (RefSeq) thrombospondin-4 [K04659]
* COMP (121163285): cartilage oligomeric matrix protein [K04659]
* THBS3 (121168350): (RefSeq) thrombospondin-3 isoform X1 [K04659]
* CFTR (121170815): cystic fibrosis transmembrane conductance regulator [K05031; EC 5.6.1.6]
* TLR1 (121146710): (RefSeq) toll-like receptor 1 [K05398]
* TAP1 (121161968): ATP-binding cassette, subfamily B (MDR/TAP), member 2 [K05653; EC 7.4.2.14]
* TAP2 (121161969): ATP-binding cassette, subfamily B (MDR/TAP), member 3 [K05654; EC 7.4.2.14]
* ACTG1 (121162629): (RefSeq) actin, cytoplasmic 2 [K05692]
* ACTB (121162794): (RefSeq) actin, cytoplasmic 1 isoform X1 [K05692]
* ITGB1 (121164458): (RefSeq) integrin beta-1 isoform X1 [K05719]
* SYK (121172419): spleen tyrosine kinase [K05855; EC 2.7.10.2]
* CD36 (121150311): (RefSeq) platelet glycoprotein 4 [K06259]
* ITGAM (121151510): (RefSeq) integrin alpha-M isoform X1 [K06461]
* 121171498: low affinity immunoglobulin gamma Fc region receptor III-A-like isoform X1 [K06463]
* 121171517: low affinity immunoglobulin gamma Fc region receptor III-B-like isoform X1 [K06463]
* ITGB2 (121160714): (RefSeq) integrin beta-2 [K06464]
* 121167174: integrin beta-2-like [K06464]
* 121171465: low affinity immunoglobulin gamma Fc region receptor III-like [K06472]
* ITGA2 (121154523): (RefSeq) integrin alpha-2 [K06481]
* ITGA5 (121156392): (RefSeq) integrin alpha-5 isoform X1 [K06484]
* ITGAV (121150713): (RefSeq) integrin alpha-V isoform X1 [K06487]
* ITGB3 (121162353): (RefSeq) integrin beta-3 isoform X1 [K06493]
* CD63 (121163165): (RefSeq) CD63 antigen [K06497]
* 121168625: high affinity immunoglobulin gamma Fc receptor I-like [K06498]
* 121168752: high affinity immunoglobulin gamma Fc receptor I-like [K06498]
* LAMP1 (121163565): (RefSeq) lysosome-associated membrane glycoprotein 1 [K06528]
* LAMP2 (121169416): (RefSeq) lysosome-associated membrane glycoprotein 2 isoform X1 [K06528]
* MSR1 (121146721): (RefSeq) macrophage scavenger receptor types I and II isoform X1 [K06558]
* MRC1 (121148015): (RefSeq) macrophage mannose receptor 1 [K06560]
* PLA2R1 (121150820): (RefSeq) secretory phospholipase A2 receptor [K06560]
* MRC2 (121162360): (RefSeq) C-type mannose receptor 2 [K06560]
* 121162930: CD209 antigen-like protein C [K06563]
* 121163034: CD209 antigen-like protein E [K06563]
* 121167264: integrin beta-5 [K06588]
* ITGB5 (121171300): (RefSeq) integrin beta-5 [K06588]
* 121156300: HLA class I histocompatibility antigen, alpha chain G-like [K06751]
* 121156303: HLA class I histocompatibility antigen, alpha chain G-like [K06751]
* 121156307: class I histocompatibility antigen, Gogo-B*0102 alpha chain-like isoform X1 [K06751]
* 121156312: HLA class I histocompatibility antigen, alpha chain G-like [K06751]
* 121159191: HLA class I histocompatibility antigen, B alpha chain-like [K06751]
* 121160156: patr class I histocompatibility antigen, B-2 alpha chain-like [K06751]
* 121160157: patr class I histocompatibility antigen, B-2 alpha chain-like [K06751]
* 121160160: RLA class I histocompatibility antigen, alpha chain 11/11-like isoform X1 [K06751]
* 121160161: patr class I histocompatibility antigen, B-2 alpha chain-like isoform X1 [K06751]
* 121160163: H-2 class I histocompatibility antigen, Q9 alpha chain-like [K06751]
* 121160170: class I histocompatibility antigen, Gogo-C*0203 alpha chain-like [K06751]
* 121160171: HLA class I histocompatibility antigen, alpha chain G-like isoform X1 [K06751]
* 121160176: HLA class I histocompatibility antigen, alpha chain G-like [K06751]
* 121160372: H-2 class I histocompatibility antigen, Q10 alpha chain-like isoform X1 [K06751]
* 121161174: patr class I histocompatibility antigen, A-2 alpha chain-like [K06751]
* 121161175: HLA class I histocompatibility antigen, A alpha chain-like [K06751]
* 121161227: patr class I histocompatibility antigen, A-2 alpha chain-like [K06751]
* 121161953: H-2 class I histocompatibility antigen, Q10 alpha chain-like isoform X1 [K06751]
* 121166790: HLA class I histocompatibility antigen, A alpha chain-like [K06751]
* 121166792: HLA class I histocompatibility antigen, A alpha chain-like [K06751]
* 121166794: patr class I histocompatibility antigen, alpha chain E-like [K06751]
* 121166808: patr class I histocompatibility antigen, B-2 alpha chain-like isoform X1 [K06751]
* 121166809: patr class I histocompatibility antigen, B-2 alpha chain-like isoform X1 [K06751]
* 121166811: patr class I histocompatibility antigen, B-2 alpha chain-like [K06751]
* 121166812: patr class I histocompatibility antigen, A-108 alpha chain-like [K06751]
* 121166813: class I histocompatibility antigen, Gogo-B*0101 alpha chain-like isoform X1 [K06751]
* 121166818: class I histocompatibility antigen, Gogo-C*0203 alpha chain-like [K06751]
* 121167053: HLA class I histocompatibility antigen, B alpha chain-like [K06751]
* 121167099: HLA class I histocompatibility antigen, B alpha chain-like isoform X1 [K06751]
* 121167114: HLA class I histocompatibility antigen, alpha chain G-like isoform X1 [K06751]
* 121167129: patr class I histocompatibility antigen, B-2 alpha chain-like [K06751]
* 121167142: patr class I histocompatibility antigen, B-2 alpha chain-like [K06751]
* 121167192: patr class I histocompatibility antigen, A-2 alpha chain-like isoform X1 [K06751]
* 121167194: patr class I histocompatibility antigen, A-2 alpha chain-like isoform X1 [K06751]
* 121167196: patr class I histocompatibility antigen, B-2 alpha chain-like isoform X1 [K06751]
* 121167198: patr class I histocompatibility antigen, A-2 alpha chain-like [K06751]
* 121167199: patr class I histocompatibility antigen, A-2 alpha chain-like isoform X1 [K06751]
* 121167202: HLA class I histocompatibility antigen, A alpha chain-like [K06751]
* 121167203: class I histocompatibility antigen, Gogo-C*0203 alpha chain-like isoform X1 [K06751]
* 121167337: class I histocompatibility antigen, Gogo-B*0101 alpha chain-like [K06751]
* 121167582: patr class I histocompatibility antigen, B-2 alpha chain-like isoform X1 [K06751]
* 121158232: HLA class II histocompatibility antigen, DR beta 3 chain-like [K06752]
* 121158238: H-2 class II histocompatibility antigen, E-S beta chain-like isoform X1 [K06752]
* 121158239: HLA class II histocompatibility antigen, DRB1 beta chain-like [K06752]
* 121158240: HLA class II histocompatibility antigen, DRB1 beta chain-like [K06752]
* 121158241: mamu class II histocompatibility antigen, DR alpha chain [K06752]
* 121158324: HLA class II histocompatibility antigen, DP beta 1 chain-like [K06752]
* 121158325: HLA class II histocompatibility antigen, DP alpha 1 chain [K06752]
* 121158473: HLA class II histocompatibility antigen, DP beta 1 chain-like [K06752]
* 121159483: RLA class II histocompatibility antigen, DP alpha-1 chain-like [K06752]
* 121159484: RLA class II histocompatibility antigen, DP alpha-1 chain-like [K06752]
* 121159485: HLA class II histocompatibility antigen, DQ beta 1 chain-like [K06752]
* 121159486: SLA class II histocompatibility antigen, DQ haplotype D alpha chain-like [K06752]
* 121159488: HLA class II histocompatibility antigen, DQ beta 2 chain-like [K06752]
* 121159490: SLA class II histocompatibility antigen, DQ haplotype D alpha chain-like [K06752]
* 121161967: HLA class II histocompatibility antigen, DO beta chain isoform X1 [K06752]
* 121161972: HLA class II histocompatibility antigen, DM beta chain [K06752]
* 121161973: HLA class II histocompatibility antigen, DM alpha chain [K06752]
* 121161975: HLA class II histocompatibility antigen, DO alpha chain isoform X1 [K06752]
* 121167171: HLA class II histocompatibility antigen, DP beta 1 chain-like [K06752]
* 121167172: HLA class II histocompatibility antigen, DP alpha 1 chain-like [K06752]
* 121167797: RLA class II histocompatibility antigen, DP beta chain-like [K06752]
* SEC61G (121145853): (RefSeq) protein transport protein Sec61 subunit gamma [K07342]
* TUBAL3 (121148204): (RefSeq) tubulin alpha chain-like 3 [K07374]
* TUBA8 (121152473): (RefSeq) tubulin alpha-8 chain [K07374]
* 121155336: tubulin alpha-1A chain isoform X1 [K07374]
* 121155358: tubulin alpha-1B chain [K07374]
* 121155366: tubulin alpha-1C chain [K07374]
* 121155396: tubulin alpha-1C chain-like [K07374]
* TUBA4A (121160605): (RefSeq) tubulin alpha-4A chain [K07374]
* 121164435: tubulin alpha-1C chain-like [K07374]
* 121164436: tubulin alpha-1C chain-like [K07374]
* 121169289: tubulin alpha-1C chain-like [K07374]
* 121171934: tubulin alpha-3 chain [K07374]
* 121171971: tubulin alpha-3 chain [K07374]
* 121157768: tubulin beta-3 chain [K07375]
* 121159049: tubulin beta-2A chain isoform X1 [K07375]
* 121159050: tubulin beta-2B chain isoform X1 [K07375]
* TUBB1 (121161680): (RefSeq) tubulin beta-1 chain isoform X1 [K07375]
* TUBB4A (121163326): (RefSeq) tubulin beta-4A chain isoform X1 [K07375]
* TUBB6 (121165858): (RefSeq) tubulin beta-6 chain isoform X1 [K07375]
* TUBB (121167447): (RefSeq) tubulin beta chain isoform X1 [K07375]
* 121167790: tubulin beta-2A chain isoform X1 [K07375]
* 121167791: tubulin beta-2B chain isoform X1 [K07375]
* TUBB4B (121172478): (RefSeq) tubulin beta-4B chain isoform X1 [K07375]
* RAC2 (121160070): Ras-related C3 botulinum toxin substrate 2 [K07860]
* RAB27A (121149298): (RefSeq) ras-related protein Rab-27A [K07885]
* RAB27B (121159564): (RefSeq) ras-related protein Rab-27B [K07886]
* RAB5A (121144876): (RefSeq) ras-related protein Rab-5A isoform X1 [K07887]
* RAB5B (121158943): (RefSeq) ras-related protein Rab-5B isoform X1 [K07888]
* 121166569: ras-related protein Rab-5C [K07889]
* RAB5C (121169854): (RefSeq) ras-related protein Rab-5C [K07889]
* RAB7A (121166158): (RefSeq) ras-related protein Rab-7a [K07897; EC 3.6.5.2]
* RAB7B (121159986): (RefSeq) ras-related protein Rab-7b [K07898]
* 121157845: cytochrome b-245 light chain isoform X1 [K08009]
* NCF2 (121159899): (RefSeq) neutrophil cytosol factor 2 isoform X1 [K08010]
* NCF1 (121151432): (RefSeq) neutrophil cytosol factor 1 isoform X1 [K08011]
* NCF4 (121159968): (RefSeq) neutrophil cytosol factor 4 isoform X1 [K08012]
* 121164354: calnexin isoform X1 [K08054]
* 121166435: calnexin isoform X1 [K08054]
* 121155320: calreticulin-like [K08057]
* CALR (121163334): (RefSeq) calreticulin isoform X1 [K08057]
* PIK3R4 (121144654): (RefSeq) phosphoinositide 3-kinase regulatory subunit 4 isoform X1 [K08333; EC 2.7.11.1]
* BECN2 (121148219): (RefSeq) beclin-2 [K08334]
* 121166589: beclin-1 [K08334]
* 121169811: beclin-1 isoform X1 [K08334]
* ATG12 (121151587): (RefSeq) ubiquitin-like protein ATG12 [K08336]
* ATG7 (121166106): (RefSeq) ubiquitin-like modifier-activating enzyme ATG7 isoform X1 [K08337]
* ATG5 (121158787): (RefSeq) autophagy protein 5 isoform X1 [K08339]
* GABARAPL1 (121155421): (RefSeq) gamma-aminobutyric acid receptor-associated protein-like 1 [K08341]
* GABARAPL2 (121157904): (RefSeq) gamma-aminobutyric acid receptor-associated protein-like 2 [K08341]
* GABARAP (121170511): gamma-aminobutyric acid receptor-associated protein [K08341]
* ATG4B (121151160): (RefSeq) cysteine protease ATG4B isoform X1 [K08342; EC 3.4.22.-]
* ATG4C (121155231): (RefSeq) cysteine protease ATG4C isoform X1 [K08342; EC 3.4.22.-]
* ATG4D (121160471): (RefSeq) cysteine protease ATG4D [K08342; EC 3.4.22.-]
* ATG4A (121169514): (RefSeq) cysteine protease ATG4A isoform X1 [K08342; EC 3.4.22.-]
* ATG3 (121156687): (RefSeq) ubiquitin-like-conjugating enzyme ATG3 [K08343]
* STX7 (121146221): (RefSeq) syntaxin-7 [K08488]
* STX18 (121146350): (RefSeq) syntaxin-18 isoform X1 [K08492]
* SNAP23 (121149214): (RefSeq) synaptosomal-associated protein 23 isoform X1 [K08508]
* 121147414: vesicle-associated membrane protein 714-like isoform X1 [K08515]
* VAMP7 (121152543): (RefSeq) vesicle-associated membrane protein 7 [K08515]
* SEC22B (121168428): (RefSeq) vesicle-trafficking protein SEC22b [K08517]
* OLR1 (121155422): (RefSeq) oxidized low-density lipoprotein receptor 1 isoform X1 [K08763]
* SEC61B (121144688): (RefSeq) protein transport protein Sec61 subunit beta [K09481]
* COLEC12 (121152132): (RefSeq) collectin-12 [K10062]
* COLEC11 (121165245): (RefSeq) collectin-11 isoform X1 [K10066]
* 121164324: pulmonary surfactant-associated protein A-like isoform X1 [K10067]
* SFTPD (121153520): (RefSeq) pulmonary surfactant-associated protein D [K10068]
* 121164033: pulmonary surfactant-associated protein D-like [K10068]
* CLEC7A (121155423): (RefSeq) C-type lectin domain family 7 member A [K10074]
* M6PR (121151034): (RefSeq) cation-dependent mannose-6-phosphate receptor [K10089]
* TLR2 (121146964): (RefSeq) toll-like receptor 2 isoform X1 [K10159]
* TLR4 (121144779): (RefSeq) toll-like receptor 4 isoform X1 [K10160]
* 121167648: toll-like receptor 4 isoform X1 [K10160]
* TLR6 (121146708): (RefSeq) toll-like receptor 6 [K10169]
* DYNC1H1 (121152852): (RefSeq) cytoplasmic dynein 1 heavy chain 1 [K10413]
* DYNC2H1 (121154075): dynein cytoplasmic 2 heavy chain [K10414]
* DYNC1I1 (121145642): dynein cytoplasmic 1 intermediate chain [K10415]
* DYNC1I2 (121150661): dynein cytoplasmic 1 intermediate chain [K10415]
* DYNC1LI1 (121145273): (RefSeq) cytoplasmic dynein 1 light intermediate chain 1 isoform X1 [K10416]
* DYNC1LI2 (121158028): (RefSeq) cytoplasmic dynein 1 light intermediate chain 2 isoform X1 [K10416]
* 121167685: cytoplasmic dynein 1 light intermediate chain 2 isoform X1 [K10416]
* DYNC2LI1 (121164848): dynein cytoplasmic 2 light intermediate chain [K10417]
* 121159411: dynein light chain LC8-type [K10418]
* DYNLL2 (121169956): dynein light chain LC8-type [K10418]
* DYNLL1 (121172036): dynein light chain LC8-type [K10418]
* 121172047: dynein light chain LC8-type [K10418]
* DYNLRB1 (121157394): (RefSeq) dynein light chain roadblock-type 1 [K10419]
* DYNLRB2 (121157697): (RefSeq) dynein light chain roadblock-type 2 [K10419]
* DYNLT1 (121145995): dynein light chain Tctex-type 1/3 [K10420]
* DYNLT3 (121169398): dynein light chain Tctex-type 1/3 [K10420]
* DCTN2 (121158403): dynactin 2 [K10424]
* 121166987: dynactin 2 [K10424]
* DCTN3 (121144862): dynactin 3 [K10425]
* DCTN4 (121151230): dynactin 4 [K10426]
* DCTN5 (121151606): dynactin 5 [K10427]
* DCTN6 (121165556): dynactin 6 [K10428]
* MAP1LC3C (121148075): (RefSeq) microtubule-associated proteins 1A/1B light chain 3C [K10435]
* MAP1LC3A (121157393): (RefSeq) microtubule-associated proteins 1A/1B light chain 3A [K10435]
* MAP1LC3B (121157855): (RefSeq) microtubule-associated proteins 1A/1B light chain 3B [K10435]
* MPO (121169830): (RefSeq) myeloperoxidase [K10789; EC 1.11.2.2]
* SEC61A2 (121148138): (RefSeq) protein transport protein Sec61 subunit alpha isoform X1 [K10956]
* SEC61A1 (121166164): (RefSeq) protein transport protein Sec61 subunit alpha isoform X1 [K10956]
* 121148807: aminopeptidase N-like isoform X1 [K11140; EC 3.4.11.2]
* 121148838: aminopeptidase N-like [K11140; EC 3.4.11.2]
* 121156631: aminopeptidase N-like [K11140; EC 3.4.11.2]
* 121168255: aminopeptidase N-like isoform X1 [K11140; EC 3.4.11.2]
* 121168256: aminopeptidase N-like [K11140; EC 3.4.11.2]
* HGS (121162621): (RefSeq) hepatocyte growth factor-regulated tyrosine kinase substrate isoform X1 [K12182]
* EEA1 (121156896): (RefSeq) early endosome antigen 1 [K12478]
* FCGR2B (121171500): (RefSeq) low affinity immunoglobulin gamma Fc region receptor II-b isoform X1 [K12560]
* NOS1 (121160806): nitric-oxide synthase, brain [K13240; EC 1.14.13.39]
* STX4 (121151524): (RefSeq) syntaxin-4 [K13502]
* 121167557: vesicle-associated membrane protein 2 isoform X1 [K13504]
* VAMP2 (121170131): (RefSeq) vesicle-associated membrane protein 2 isoform X1 [K13504]
* VAMP3 (121161464): (RefSeq) vesicle-associated membrane protein 3 [K13505]
* STX12 (121156084): (RefSeq) syntaxin-12 [K13813]
* CORO1A (121151569): (RefSeq) coronin-1A [K13882]
* RILP (121170515): rab-interacting lysosomal protein [K13883]
* MARCO (121155676): (RefSeq) macrophage receptor MARCO [K13884]
* SCARB1 (121160935): (RefSeq) scavenger receptor class B member 1 isoform X1 [K13885]
* LYZ (121157586): (RefSeq) lysozyme C [K13915; EC 3.2.1.17]
* 121167080: lysozyme C [K13915; EC 3.2.1.17]
* ALB (121147176): (RefSeq) albumin [K16141]
* ACTR1A (121164197): (RefSeq) alpha-centractin [K16575]
* ACTR1B (121165043): (RefSeq) beta-centractin [K16575]
* ACTR10 (121149295): actin-related protein 10 [K16576]
* 121168295: actin-related protein 10 [K16576]
* THBS1 (121148469): (RefSeq) thrombospondin-1 [K16857]
* LTF (121165653): (RefSeq) lactotransferrin [K17283; EC 3.4.21.-]
* ATG16L1 (121151108): (RefSeq) autophagy-related protein 16-1 isoform X1 [K17890]
* 121167258: run domain Beclin-1-interacting and cysteine-rich domain-containing protein [K19330]
* 121171168: run domain Beclin-1-interacting and cysteine-rich domain-containing protein [K19330]
* RABGEF1 (121151417): (RefSeq) rab5 GDP/GTP exchange factor isoform X1 [K20131]
* OSBPL1A (121159620): (RefSeq) oxysterol-binding protein-related protein 1 isoform X1 [K20174]
* ADRM1 (121161694): (RefSeq) proteasomal ubiquitin receptor ADRM1 isoform X1 [K20174]
* VPS11 (121154175): (RefSeq) vacuolar protein sorting-associated protein 11 homolog isoform X1 [K20179]
* VPS16 (121157452): (RefSeq) vacuolar protein sorting-associated protein 16 homolog isoform X1 [K20180]
* VPS18 (121149011): (RefSeq) vacuolar protein sorting-associated protein 18 homolog [K20181]
* VPS33A (121160905): (RefSeq) vacuolar protein sorting-associated protein 33A isoform X1 [K20182]
* VPS39 (121148286): (RefSeq) vam6/Vps39-like protein isoform X1 [K20183]
* 121168183: vam6/Vps39-like protein isoform X1 [K20183]
* VPS41 (121145803): (RefSeq) vacuolar protein sorting-associated protein 41 homolog isoform X1 [K20184]
* MON1B (121157896): (RefSeq) vacuolar fusion protein MON1 homolog B [K20195]
* MON1A (121165715): (RefSeq) vacuolar fusion protein MON1 homolog A [K20195]
* ATG16L2 (121145358): (RefSeq) protein Atg16l2 isoform X1 [K20868]
* UVRAG (121145218): (RefSeq) UV radiation resistance-associated gene protein isoform X1 [K21249]
* CYBB (121169409): cytochrome b-245 heavy chain [K21421; EC 1.-.-.-]
* HVCN1 (121160878): voltage-gated hydrogen channel 1 [K22644]
* DNM2 (121160475): (RefSeq) dynamin-2 isoform X1 [K23484; EC 3.6.5.5]
* BPI (121157099): bactericidal permeability-increasing protein [K25374]
* TIMD4 (121163390): T-cell immunoglobulin and mucin domain-containing protein 4 [K26936]
* CCZ1 (121162785): (RefSeq) vacuolar fusion protein CCZ1 homolog isoform X1 [K27045]
* GAPVD1 (121145018): (RefSeq) GTPase-activating protein and VPS9 domain-containing protein 1 isoform X1 [K27566]
